Dimethylallyl diphosphate biosynthesis in Herbidospora solisilvae

Class: Isoprenoid biosynthesis. Proteins placed by automatic annotation (unreviewed entries).

Sub-pathway: dimethylallyl diphosphate from (2E)-4-hydroxy-3-methylbutenyl diphosphate
Step 1 of 1: 4-hydroxy-3-methylbut-2-enyl diphosphate reductase (EC 1.17.7.4). Genes: ispH (GT755_34330, A0A7C9NM34)
  dimethylallyl diphosphate + 2 oxidized [2Fe-2S]-[ferredoxin] + H2O = (2E)-4-hydroxy-3-methylbut-2-enyl diphosphate + 2 reduced [2Fe-2S]-[ferredoxin] + 2 H(+) [RHEA:24825]
  isopentenyl diphosphate + 2 oxidized [2Fe-2S]-[ferredoxin] + H2O = (2E)-4-hydroxy-3-methylbut-2-enyl diphosphate + 2 reduced [2Fe-2S]-[ferredoxin] + 2 H(+) [RHEA:24488]

Sub-pathway: dimethylallyl diphosphate from isopentenyl diphosphate
Step 1 of 1: isopentenyl-diphosphate Delta-isomerase (EC 5.3.3.2). Genes: idi (GT755_16990, A0A7C9J3K9)
  isopentenyl diphosphate = dimethylallyl diphosphate [RHEA:23284]
